One subsystem of EMBL GEMs Nocardia vinacea NBRC 16497, a genome-scale metabolic model of Nocardia vinacea NBRC 16497: 16 reactions and 15 genes.
The model file names no subsystems; reactions are grouped by the subsystem or pathway that their identifiers have in BiGG, VMH, KEGG or MetaCyc, so a group may be only a fragment of its pathway.

1. Folate reductase, EC 1.5.1.3
   NADPH + Folate => 7,8-Dihydrofolate + NADP+  (cytosol)
   Genes: WP_083898201.1

2. Glycolaldehyde dehydrogenase, EC 1.2.1.21
   Glycolaldehyde + H2O + NAD+ => Glycolate + 2 H+ + NADH  (cytosol)
   Genes: WP_040685755.1 or WP_040701521.1 or WP_085998621.1

3. 2-amino-4-hydroxy-6-hydroxymethyldihydropteridine diphosphokinase
   ATP + 2 Amino 4 hydroxy 6 hydroxymethyl 7 8 dihydropteridine => AMP + H+ + 2 Amino 4 hydroxy 6 hydroxymethyl 7 8 dihydropteridine diphosphate  (cytosol)
   Genes: WP_040686158.1

4. Dihydropteroate synthase, EC 2.5.1.15
   4-Aminobenzoate + 2 Amino 4 hydroxy 6 hydroxymethyl 7 8 dihydropteridine diphosphate => Dihydropteroate + Diphosphate  (cytosol)
   Genes: WP_040686157.1 or WP_040695115.1

5. Aminomethyltransferase, EC 2.1.2.10
   5-Formyltetrahydrofolate + H+ => H2O + 5,10-Methenyltetrahydrofolate  (cytosol)
   Genes: WP_040688514.1

6. Methenyltetrahydrofolate cyclohydrolase, EC 3.5.4.9
   H2O + 5,10-Methenyltetrahydrofolate <=> 10-Formyltetrahydrofolate + H+  (cytosol)
   Genes: WP_040691808.1 or WP_040691838.1

7. Formyltetrahydrofolate deformylase, EC 3.5.1.10
   10-Formyltetrahydrofolate + H2O => Formate + H+ + 5,6,7,8-Tetrahydrofolate  (cytosol)
   Genes: WP_040696337.1

8. Formate-tetrahydrofolate ligase, EC 6.3.4.3
   ATP + Formate + 5,6,7,8-Tetrahydrofolate => 10-Formyltetrahydrofolate + ADP + Phosphate  (cytosol)
   Genes: WP_040691808.1

9. Glycine Cleavage System, EC 2.1.2.10
   Glycine + NAD+ + 5,6,7,8-Tetrahydrofolate => CO2 + 5,10-Methylenetetrahydrofolate + NADH + Ammonium  (cytosol)
   Genes: WP_040689878.1

10. Methylenetetrahydrofolate dehydrogenase (NADP), EC 1.5.1.5
   5,10-Methylenetetrahydrofolate + NADP+ <=> 5,10-Methenyltetrahydrofolate + NADPH  (cytosol)
   Genes: WP_040691808.1

11. Tetrahydrofolate aminomethyltransferase, EC 2.1.2.10
   H2O + 5,10-Methenyltetrahydrofolate => 5-Formyltetrahydrofolate + H+  (cytosol)

12. 5 formethyltetrahydrofolate cyclo ligase, EC 6.3.3.2
   5-Formyltetrahydrofolate + ATP => ADP + 5,10-Methenyltetrahydrofolate + Phosphate  (cytosol)
   Genes: WP_040695536.1

13. Methylenetetrahydrofolate dehydrogenase  NAD, EC 1.5.1.15
   5,10-Methylenetetrahydrofolate + NAD+ => 5,10-Methenyltetrahydrofolate + NADH  (cytosol)
   Genes: WP_040691808.1 or WP_040700989.1

14. 5,10-methylenetetrahydrofolate reductase (NADH), EC 1.5.1.20
   2 H+ + 5,10-Methylenetetrahydrofolate + NADH => 5-Methyltetrahydrofolate + NAD+  (cytosol)
   Genes: WP_051181860.1

15. 5,10-methylenetetrahydrofolate reductase (NADH), EC 1.5.1.20
   H+ + 5,10-Methylenetetrahydrofolate + NADH => 5-Methyltetrahydrofolate + NAD+  (cytosol)
   Genes: WP_051181860.1

16. 5 10 methylenetetrahydrofolatereductase  NADPH, EC 1.5.1.20
   2 H+ + 5,10-Methylenetetrahydrofolate + NADPH => 5-Methyltetrahydrofolate + NADP+  (cytosol)
   Genes: WP_051181860.1

Genes: WP_040686157.1, WP_040695115.1, WP_083898201.1, WP_040688514.1, WP_040695536.1, WP_040696337.1, WP_040691808.1, WP_040685755.1, WP_040701521.1, WP_085998621.1, WP_040689878.1, WP_040686158.1, WP_040691838.1, WP_040700989.1, WP_051181860.1

Subsystem: Folate Metabolism